A KEGG organism pathway
Organism: Microcebus murinus (gray mouse lemur) (Eukaryotes > Animals > Mammals > Primates)
The steps and any description are KEGG's general ones. This genome's genes are matched to them by orthology.

## Genes
DHFR (105872638): dihydrofolate reductase [K00287; EC 1.5.1.3]
105876421: dihydrofolate reductase [K00287; EC 1.5.1.3]
105856425: methylenetetrahydrofolate dehydrogenase (NADP+) / methenyltetrahydrofolate cyclohydrolase / formyltetrahydrofolate synthetase [K00288; EC 1.5.1.5, 3.5.4.9, 6.3.4.3]
MTHFD1 (105878372): methylenetetrahydrofolate dehydrogenase (NADP+) / methenyltetrahydrofolate cyclohydrolase / formyltetrahydrofolate synthetase [K00288; EC 1.5.1.5, 3.5.4.9, 6.3.4.3]
BHMT (105872623): betaine--homocysteine S-methyltransferase 1 [K00544; EC 2.1.1.5]
BHMT2 (105872622): S-methylmethionine--homocysteine S-methyltransferase BHMT2 isoform X1 [K00547; EC 2.1.1.10]
MTR (105856514): methionine synthase [K00548; EC 2.1.1.13]
TYMS (105861011): thymidylate synthase [K00560; EC 2.1.1.45]
SHMT1 (105861976): serine hydroxymethyltransferase, cytosolic isoform X1 [K00600; EC 2.1.2.1]
SHMT2 (105877969): serine hydroxymethyltransferase, mitochondrial [K00600; EC 2.1.2.1]
FPGS (105875228): folylpolyglutamate synthase, mitochondrial isoform X1 [K01930; EC 6.3.2.17]
MTHFS (105864377): 5-formyltetrahydrofolate cyclo-ligase [K01934; EC 6.3.3.2]
SLCO1B3 (105882814): solute carrier organic anion transporter family member 1B3 [K05043]
ABCC1 (105885339): multidrug resistance-associated protein 1 isoform X1 [K05665; EC 7.6.2.3]
ABCC2 (105873414): canalicular multispecific organic anion transporter 1 [K05666]
ABCC3 (105885123): canalicular multispecific organic anion transporter 2 isoform X1 [K05667]
ABCC5 (105855779): ATP-binding cassette, subfamily C (CFTR/MRP), member 5 [K05668]
ABCC4 (105874161): multidrug resistance-associated protein 4 isoform X1 [K05673]
ABCG2 (105876362): ATP-binding cassette sub-family G member 2 [K05681]
SLC22A6 (105878568): MFS transporter, OCT family, solute carrier family 22 (organic anion transporter), member 6 [K08203]
SLC22A8 (105878566): solute carrier family 22 member 8 isoform X1 [K08205]
105860275: LOW QUALITY PROTEIN: folate receptor gamma-like [K13649]
FOLR2 (105860321): folate receptor beta isoform X1 [K13649]
FOLR1 (105860322): folate receptor alpha [K13649]
SLCO2B1 (105860374): solute carrier organic anion transporter family, member 2B [K14352]
105865102: glutamate carboxypeptidase II (folate hydrolase 1) [K14592; EC 3.4.17.21]
FOLH1 (105865103): glutamate carboxypeptidase II (folate hydrolase 1) [K14592; EC 3.4.17.21]
SLC19A1 (105879644): folate transporter 1 [K14609]
SLC46A1 (105857995): proton-coupled folate transporter isoform X1 [K14613]
MTHFR (105882714): methylenetetrahydrofolate reductase (NADPH) [K25004; EC 1.5.1.53]

The pathway described above: Folate transport and metabolism - Microcebus murinus (gray mouse lemur)
KEGG pathway mmur04981
Class: Organismal Systems > Digestive system
